Pathway: Apoptosis - fly - Paramormyrops kingsleyae
KEGG pathway pki04214
Organism: Paramormyrops kingsleyae (Eukaryotes > Animals > Fishes > other Teleostei)
Derived from the reference map by orthology, which does not show that the pathway is active here.
Class: Cellular Processes > Cell growth and death

## Interactions and regulation (reference wiring, genes placed by orthology)
  111835029 [ELF1_2_4] group (111835029 [ELF1_2_4], 111847307 [ELF1_2_4], 111853116 [ELF1_2_4], 111854397 [ELF1_2_4], 111855596 [ELF1_2_4]) induces expression of casp7/casp17.
  prdx4 inhibits psmd10.
  psmd10 inhibits casp7/casp17.
  casp7/casp17 inhibits btf3l4/btf3/111856582 [EGD1], lmnl3/lmnb2/lmnb1, eif5/111834230 [EIF5] and parp1.
  eif2ak3 activates atf4a/111835975 [ATF4].
  atf4a/111835975 [ATF4] inhibits and represses expression of psmd10.
  111845796 [HTRA2] inhibits psmd10.
  casp10 group (casp10, 111852220 [CASP8], 111852221 [CASP8], 111859672 [CASP8]) activates casp7/casp17.
  egfra/111841598 [EGFR] activates kras/111842404 [KRAS].
  kras/111842404 [KRAS] activates braf.
  braf activates mapk3/mapk1.
  The complex of stk3 + sav1 + lats2/lats1 inhibits and represses expression of psmd10.
  map3k5/111848885 [MAP3K5] indirectly activates mapk8a group (mapk8a, mapk9, mapk10, 111839372 [JNK], 111848368 [JNK], 111855469 [JNK]).
  mapk8a group activates jun/june/111847550 [JUN] by phosphorylation.
  jun/june/111847550 [JUN] induces expression of dusp10.
  dusp10 inhibits mapk8a group.
  atm activates 111836688 [TP63]/111839110 [TP63].
  atr activates 111836688 [TP63]/111839110 [TP63].
  traf6/111841418 [TRAF6] activates the complex of tab2 + map3k7.
  map3k7 activates map2k7 by phosphorylation.
  map2k7 activates mapk8a group by phosphorylation.

## Genes
  btf3l4 (111846010): nascent polypeptide-associated complex subunit beta [K01527]
  btf3 (111849903): nascent polypeptide-associated complex subunit beta [K01527]
  111856582: nascent polypeptide-associated complex subunit beta [K01527]
  apaf1 (111846556): apoptotic protease-activating factor [K02084]
  111841418: TNF receptor-associated factor 6-like isoform X1 [K03175; EC 2.3.2.27]
  traf6 (111859511): TNF receptor-associated factor 6-like [K03175; EC 2.3.2.27]
  111834230: translation initiation factor 5 [K03262]
  eif5 (111851060): translation initiation factor 5 [K03262]
  prdx4 (111860980): peroxiredoxin-4 [K03386; EC 1.11.1.24]
  111841598: epidermal growth factor receptor-like [K04361; EC 2.7.10.1]
  egfra (111845900): epidermal growth factor receptor-like isoform X1 [K04361; EC 2.7.10.1]
  braf (111836730): serine/threonine-protein kinase B-raf isoform X1 [K04365; EC 2.7.11.1]
  mapk3 (111835825): mitogen-activated protein kinase 1-like [K04371; EC 2.7.11.24]
  mapk1 (111857802): mitogen-activated protein kinase 1 [K04371; EC 2.7.11.24]
  111835975: cyclic AMP-dependent transcription factor ATF-4-like [K04374]
  atf4a (111845249): cyclic AMP-dependent transcription factor ATF-4-like [K04374]
  casp7 (111836049): caspase-7 [K04397; EC 3.4.22.60]
  casp17 (111837755): caspase-3-like [K04397; EC 3.4.22.60]
  111852220: caspase-8-like isoform X1 [K04398; EC 3.4.22.61]
  111852221: caspase-8-like isoform X1 [K04398; EC 3.4.22.61]
  casp10 (111859671): caspase-8-like isoform X1 [K04398; EC 3.4.22.61]
  111859672: caspase-8-like isoform X1 [K04398; EC 3.4.22.61]
  tab2 (111843039): TGF-beta-activated kinase 1 and MAP3K7-binding protein 2 isoform X1 [K04404]
  stk3 (111845084): serine/threonine-protein kinase 3 [K04412]
  map3k5 (111843026): mitogen-activated protein kinase kinase kinase 5 isoform X1 [K04426; EC 2.7.11.25]
  111848885: mitogen-activated protein kinase kinase kinase 5-like [K04426; EC 2.7.11.25]
  map3k7 (111843005): mitogen-activated protein kinase kinase kinase 7 isoform X1 [K04427; EC 2.7.11.25]
  map2k7 (111833549): dual specificity mitogen-activated protein kinase kinase 7 isoform X1 [K04431; EC 2.7.12.2]
  111839372: mitogen-activated protein kinase 10-like isoform X1 [K04440; EC 2.7.11.24]
  111848368: mitogen-activated protein kinase 8 isoform X1 [K04440; EC 2.7.11.24]
  mapk8a (111850356): mitogen-activated protein kinase 8 isoform X1 [K04440; EC 2.7.11.24]
  mapk9 (111850762): mitogen-activated protein kinase 9-like [K04440; EC 2.7.11.24]
  mapk10 (111852585): mitogen-activated protein kinase 10 isoform X1 [K04440; EC 2.7.11.24]
  111855469: mitogen-activated protein kinase 9-like isoform X1 [K04440; EC 2.7.11.24]
  jun (111834818): transcription factor AP-1-like [K04448]
  june (111842196): transcription factor AP-1-like [K04448]
  111847550: transcription factor AP-1-like [K04448]
  psmd10 (111853545): E3 ubiquitin-protein ligase XIAP isoform X1 [K04725; EC 2.3.2.27]
  aifm1 (111854398): apoptosis-inducing factor 1 [K04727; EC 1.-.-.-]
  atm (111844902): serine-protein kinase ATM [K04728; EC 2.7.11.1]
  tspo (111844720): translocator protein isoform X1 [K05770]
  mfn2 (111859143): mitofusin-2 isoform X1 [K06030; EC 3.6.5.-]
  atr (111850499): serine/threonine-protein kinase ATR isoform X1 [K06640; EC 2.7.11.1]
  lmnl3 (111844934): lamin-L(III)-like isoform X1 [K07611]
  lmnb2 (111860280): lamin-B2 [K07611]
  lmnb1 (111861028): lamin-B1 isoform X1 [K07611]
  111842404: GTPase KRas-like [K07827]
  kras (111845660): GTPase KRas isoform X1 [K07827]
  rhot1b (111833537): mitochondrial Rho GTPase 1 [K07870; EC 3.6.5.-]
  rhot1a (111853213): mitochondrial Rho GTPase 1 [K07870; EC 3.6.5.-]
  111845796: serine protease HTRA2, mitochondrial-like isoform X1 [K08669; EC 3.4.21.108]
  111838568: cytochrome c [K08738]
  cycsb (111841652): cytochrome c [K08738]
  lats2 (111837613): serine\/threonine-protein kinase LATS2 [K08791; EC 2.7.11.1]
  lats1 (111842998): serine\/threonine-protein kinase LATS1 [K08791; EC 2.7.11.1]
  eif2ak3 (111835392): eukaryotic translation initiation factor 2-alpha kinase 3 isoform X1 [K08860; EC 2.7.11.1]
  111835029: ETS-related transcription factor Elf-1-like [K09428]
  111847307: ETS-related transcription factor Elf-2-like [K09428]
  111853116: ETS-related transcription factor Elf-2-like isoform X1 [K09428]
  111854397: ETS-related transcription factor Elf-1-like isoform X1 [K09428]
  111855596: ETS-related transcription factor Elf-1-like [K09428]
  111836688: tumor protein 63-like isoform X1 [K10149]
  111839110: tumor protein 63-like isoform X1 [K10149]
  birc6 (111839558): baculoviral IAP repeat-containing protein 6 isoform X1 [K10586; EC 2.3.2.23]
  sav1 (111842709): scaffold protein salvador [K16686]
  111838756: dynamin-1-like protein [K17065; EC 3.6.5.5]
  dnm1l (111843091): dynamin-1-like protein isoform X1 [K17065; EC 3.6.5.5]
  111854598: dynamin-1-like protein [K17065; EC 3.6.5.5]
  dusp10 (111837943): dual specificity protein phosphatase 10 [K20216; EC 3.1.3.16, 3.1.3.48]
  parp1 (111841345): poly [ADP-ribose] polymerase 1 [K24070; EC 2.4.2.30]
